One subsystem of EMBL GEMs Leptospira kmetyi serovar Malaysia str Bejo Iso9, a genome-scale metabolic model of Leptospira kmetyi serovar Malaysia str Bejo Iso9: 25 reactions and 23 genes.
The model file names no subsystems; reactions are grouped by the subsystem or pathway that their identifiers have in BiGG, VMH, KEGG or MetaCyc, so a group may be only a fragment of its pathway.

1. Adenylosuccinate synthase, EC 6.3.4.4
   L-Aspartate + GTP + IMP → N6-(1,2-Dicarboxyethyl)-AMP + GDP + 2 H+ + Phosphate  (cytosol)
   Genes: WP_010573775.1

2. Adenylsuccinate lyase, EC 4.3.2.2
   N6-(1,2-Dicarboxyethyl)-AMP ⇌ AMP + Fumarate  (cytosol)
   Genes: WP_010574189.1

3. Adenylosuccinate lyase, EC 4.3.2.2
   (S)-2-[5-Amino-1-(5-phospho-D-ribosyl)imidazole-4-carboxamido]succinate ⇌ 5-Amino-1-(5-Phospho-D-ribosyl)imidazole-4-carboxamide + Fumarate  (cytosol)
   Genes: WP_010574189.1

4. Phosphoribosylaminoimidazolecarboxamide formyltransferase, EC 2.1.2.3
   10-Formyltetrahydrofolate + 5-Amino-1-(5-Phospho-D-ribosyl)imidazole-4-carboxamide ⇌ 5-Formamido-1-(5-phospho-D-ribosyl)imidazole-4-carboxamide + 5,6,7,8-Tetrahydrofolate  (cytosol)
   Genes: WP_010574689.1

5. IMP cyclohydrolase, EC 3.5.4.10
   H2O + IMP ⇌ 5-Formamido-1-(5-phospho-D-ribosyl)imidazole-4-carboxamide  (cytosol)
   Genes: WP_010574689.1

6. Phosphoribosylglycinamide formyltransferase, EC 2.1.2.2
   10-Formyltetrahydrofolate + N1-(5-Phospho-D-ribosyl)glycinamide ⇌ N2-Formyl-N1-(5-phospho-D-ribosyl)glycinamide + H+ + 5,6,7,8-Tetrahydrofolate  (cytosol)
   Genes: WP_010573193.1 or WP_010574690.1

7. Phosphoribosylformylglycinamidine synthase, EC 6.3.5.3
   ATP + N2-Formyl-N1-(5-phospho-D-ribosyl)glycinamide + L-Glutamine + H2O → ADP + 2-(Formamido)-N1-(5-phospho-D-ribosyl)acetamidine + L-Glutamate + H+ + Phosphate  (cytosol)
   Genes: WP_010573789.1 or WP_010574015.1

8. Phosphoribosylaminoimidazole synthase, EC 6.3.3.1
   ATP + 2-(Formamido)-N1-(5-phospho-D-ribosyl)acetamidine → ADP + 5-amino-1-(5-phospho-D-ribosyl)imidazole + 2 H+ + Phosphate  (cytosol)
   Genes: WP_084492283.1

9. Phosphoribosylaminoimidazole carboxylase, EC 6.3.4.18
   5-amino-1-(5-phospho-D-ribosyl)imidazole + ATP + Bicarbonate → 5-phosphoribosyl-5-carboxyaminoimidazole + ADP + H+ + Phosphate  (cytosol)
   Genes: WP_051185404.1

10. Phosphoribosylaminoimidazole carboxylase (mutase rxn), EC 5.4.99.18
   5-amino-1-(5-phospho-D-ribosyl)imidazole-4-carboxylate ⇌ 5-phosphoribosyl-5-carboxyaminoimidazole  (cytosol)
   Genes: WP_010573991.1

11. Aspartate carbamoyltransferase, EC 2.1.3.2
   L-Aspartate + Carbamoyl phosphate → N-Carbamoyl-L-aspartate + H+ + Phosphate  (cytosol)
   Genes: WP_010575435.1

12. Dihydroorotase, EC 3.5.2.3
   (S)-Dihydroorotate + H2O ⇌ N-Carbamoyl-L-aspartate + H+  (cytosol)
   Genes: WP_010573489.1 or WP_010575435.1

13. CTP synthase (glutamine), EC 6.3.4.2
   ATP + L-Glutamine + H2O + UTP → ADP + CTP + L-Glutamate + 2 H+ + Phosphate  (cytosol)
   Genes: WP_010574787.1

14. Dihydoorotic acid dehydrogenase (quinone8)
   (S)-Dihydroorotate + Ubiquinone-8 → Orotate + Ubiquinol-8  (cytosol)
   Genes: WP_020985926.1

15. Orotate phosphoribosyltransferase, EC 2.4.2.10
   Orotidine 5'-phosphate + Diphosphate ⇌ Orotate + 5-Phospho-alpha-D-ribose 1-diphosphate  (cytosol)
   Genes: WP_020986556.1

16. Glutamine phosphoribosyldiphosphate amidotransferase, EC 2.4.2.14
   L-Glutamine + H2O + 5-Phospho-alpha-D-ribose 1-diphosphate → L-Glutamate + Diphosphate + 5-Phospho-beta-D-ribosylamine  (cytosol)
   Genes: WP_010572916.1

17. Phosphoribosylglycinamide synthase, EC 6.3.4.13
   ATP + Glycine + 5-Phospho-beta-D-ribosylamine ⇌ ADP + N1-(5-Phospho-D-ribosyl)glycinamide + H+ + Phosphate  (cytosol)
   Genes: WP_020986830.1

18. GAR transformylase-T, EC 2.1.2.-
   ATP + Formate + N1-(5-Phospho-D-ribosyl)glycinamide → ADP + N2-Formyl-N1-(5-phospho-D-ribosyl)glycinamide + H+ + Phosphate  (cytosol)
   Genes: WP_010573193.1

19. Dihydroorotic acid (menaquinone-8)
   (S)-Dihydroorotate + Menaquinone 8 → Menaquinol 8 + Orotate  (cytosol)
   Genes: WP_020985926.1

20. Dihydoorotic acid dehydrogenase  irreversible, EC 1.3.99.11
   (S)-Dihydroorotate + O2 → Hydrogen peroxide + Orotate  (cytosol)
   Genes: WP_020985926.1

21. IMP dehydrogenase, EC 1.1.1.205
   H2O + IMP + NAD+ → H+ + NADH + Xanthosine 5'-phosphate  (cytosol)
   Genes: WP_010574990.1 or WP_010575252.1

22. GMP synthase, EC 6.3.5.2
   ATP + Ammonium + Xanthosine 5'-phosphate → AMP + GMP + 2 H+ + Diphosphate  (cytosol)
   Genes: WP_010575017.1 or WP_040912880.1

23. GMP synthase, EC 6.3.5.2
   ATP + L-Glutamine + H2O + Xanthosine 5'-phosphate → AMP + L-Glutamate + GMP + 2 H+ + Diphosphate  (cytosol)
   Genes: WP_010575017.1 or WP_040912880.1

24. Orotidine-5'-phosphate decarboxylase, EC 4.1.1.23
   H+ + Orotidine 5'-phosphate → CO2 + UMP  (cytosol)
   Genes: WP_010572527.1

25. Phosphoribosylaminoimidazolesuccinocarboxamide synthase, EC 6.3.2.6
   5-amino-1-(5-phospho-D-ribosyl)imidazole-4-carboxylate + L-Aspartate + ATP → (S)-2-[5-Amino-1-(5-phospho-D-ribosyl)imidazole-4-carboxamido]succinate + ADP + H+ + Phosphate  (cytosol)
   Genes: WP_010573787.1

Genes: WP_010574189.1, WP_010573775.1, WP_010574689.1, WP_051185404.1, WP_010573991.1, WP_010575435.1, WP_010574787.1, WP_020985926.1, WP_010573489.1, WP_010573193.1, WP_010574690.1, WP_010572916.1, WP_010575017.1, WP_040912880.1, WP_010574990.1, WP_010575252.1, WP_010572527.1, WP_020986556.1, WP_020986830.1, WP_084492283.1, WP_010573787.1, WP_010573789.1, WP_010574015.1

Subsystem: Purine and Pyrimidine Biosynthesis